Organism: Aphanomyces astaci. Proteins placed by automatic annotation (unreviewed entries).

Other members. Genes: B5M09_013173 (A0A425CKF3)

Pathway: GDP-L-fucose biosynthesis via de novo pathway (nucleotide-sugar biosynthesis) in Aphanomyces astaci.
